One subsystem of EMBL GEMs Nocardia otitidiscaviarum NBRC 14405, a genome-scale metabolic model of Nocardia otitidiscaviarum NBRC 14405: 87 reactions and 64 genes.
The model file names no subsystems; reactions are grouped by the subsystem or pathway that their identifiers have in BiGG, VMH, KEGG or MetaCyc, so a group may be only a fragment of its pathway.

reaction | equation | compartment | EC | gene rule | PMID
Adenosine deaminase | Adenosine + H+ + H2O → Inosine + Ammonium | cytosol | 3.5.4.4 | WP_039810236.1 | -
Inosine hydrolase | H2O + Inosine → Hypoxanthine + D-Ribose | cytosol | 3.2.2.8 | WP_039813670.1 | -
Hypoxanthine dehydrogenase | H2O + Hypoxanthine + NAD+ → H+ + NADH + Xanthine | cytosol | 1.17.1.4 | WP_039815962.1 or WP_051037540.1 or (WP_039812056.1 and WP_081592358.1) | -
Purine-nucleoside phosphorylase (Xanthosine) | Phosphate + Xanthosine ⇌ Alpha-D-Ribose 1-phosphate + Xanthine | cytosol | 2.4.2.1 | WP_039810311.1 | -
Purine-nucleoside phosphorylase (Adenosine) | Adenosine + Phosphate ⇌ Adenine + Alpha-D-Ribose 1-phosphate | cytosol | 2.4.2.1 | WP_039810311.1 | -
Adenine phosphoribosyltransferase | Adenine + 5-Phospho-alpha-D-ribose 1-diphosphate → AMP + Diphosphate | cytosol | 2.4.2.8 | FOH10_RS17815 | -
Purine-nucleoside phosphorylase (Deoxyadenosine) | Deoxyadenosine + Phosphate ⇌ 2-Deoxy-D-ribose 1-phosphate + Adenine | cytosol | 2.4.2.1 | WP_039810311.1 | -
Purine-nucleoside phosphorylase (Deoxyguanosine) | Deoxyguanosine + Phosphate ⇌ 2-Deoxy-D-ribose 1-phosphate + Guanine | cytosol | 2.4.2.4 | WP_039810311.1 | -
Purine-nucleoside phosphorylase (Deoxyinosine) | Deoxyinosine + Phosphate ⇌ 2-Deoxy-D-ribose 1-phosphate + Hypoxanthine | cytosol | 2.4.2.4 | WP_039810311.1 | -
Thymidine phosphorylase | Phosphate + Thymidine ⇌ 2-Deoxy-D-ribose 1-phosphate + Thymine | cytosol | 2.4.2.4 | WP_039810233.1 | -
Hypoxanthine phosphoribosyltransferase (Hypoxanthine) | Hypoxanthine + 5-Phospho-alpha-D-ribose 1-diphosphate → IMP + Diphosphate | cytosol | 2.4.2.8 | hpt or FOH10_RS12830 | -
Purine-nucleoside phosphorylase (Inosine) | Inosine + Phosphate ⇌ Hypoxanthine + Alpha-D-Ribose 1-phosphate | cytosol | 2.4.2.15 | WP_039810311.1 | -
Purine-nucleoside phosphorylase (Guanosine) | Guanosine + Phosphate ⇌ Guanine + Alpha-D-Ribose 1-phosphate | cytosol | 2.4.2.15 | WP_039810311.1 | -
Guanine deaminase | Guanine + H+ + H2O → Ammonium + Xanthine | cytosol | 3.5.4.3 | WP_081592357.1 | -
Xanthine dehydrogenase | H2O + NAD+ + Xanthine → H+ + NADH + Urate | cytosol | 1.17.1.4 | WP_039811603.1 or WP_039815962.1 or WP_051037540.1 or (WP_039812056.1 and WP_081592358.1) | -
Xanthine phosphoribosyltransferase | 5-Phospho-alpha-D-ribose 1-diphosphate + Xanthine → Diphosphate + Xanthosine 5'-phosphate | cytosol | 2.4.2.8 | FOH10_RS12830 | -
Guanine phosphoribosyltransferase | Guanine + 5-Phospho-alpha-D-ribose 1-diphosphate → GMP + Diphosphate | cytosol | 2.4.2.8 | FOH10_RS12830 | -
Guanylate kinase (GMP:ATP) | ATP + GMP ⇌ ADP + GDP | cytosol | 2.7.4.8 | WP_039814986.1 | -
Adenylate kinase | AMP + ATP ⇌ 2 ADP | cytosol | 2.7.4.3 | FOH10_RS26830 | -
Adentylate kinase (GTP) | AMP + GTP ⇌ ADP + GDP | cytosol | 2.7.4.4 | FOH10_RS26830 | -
Adenylate cyclase | ATP → CAMP + Diphosphate | cytosol | 4.6.1.1 | odhI or WP_039808161.1 or WP_039809229.1 or WP_051036645.1 or WP_051038154.1 or WP_081592783.1 | -
3',5'-cyclic-nucleotide phosphodiesterase | CAMP + H2O → AMP + H+ | cytosol | 3.1.4.53 | WP_039817087.1 or WP_081592706.1 | -
Adenosine kinase | Adenosine + ATP → ADP + AMP + H+ | cytosol | 2.7.1.74 | WP_039814177.1 | -
Ap4A synthetase | 2 ATP + H+ → P1,P4-Bis(5'-adenosyl) tetraphosphate + Diphosphate | cytosol | 2.7.7 | lysS | -
Ap4A hydrolase | P1,P4-Bis(5'-adenosyl) tetraphosphate + H2O → 2 ADP + 2 H+ | cytosol | 3.6.1.41 | WP_039811179.1 or WP_085996442.1 | -
ATP amine hydrolysis (spontaneous) | ATP + H+ + H2O → ITP + Ammonium | cytosol | 3.5.4.18 | none (spontaneous) | -
Adentylate kinase (ITP) | AMP + ITP ⇌ ADP + IDP | cytosol | - | FOH10_RS26830 | -
Nucleoside-triphosphatase (ITP) | H2O + ITP → H+ + IDP + Phosphate | cytosol | 3.6.1.5 | rsgA or WP_081592149.1 | -
Nucleoside triphosphate pyrophosphorylase (itp) | H2O + ITP → H+ + IMP + Diphosphate | cytosol | 3.6.1.8 | WP_039810756.1 | -
Cytosine deaminase | Cytosine + H+ + H2O → Ammonium + Uracil | cytosol | 3.5.4.1 | FOH10_RS30445 | -
Uracil phosphoribosyltransferase | 5-Phospho-alpha-D-ribose 1-diphosphate + Uracil → Diphosphate + UMP | cytosol | 2.4.2.9 | WP_029924413.1 or WP_029925588.1 | -
5'-nucleotidase (UMP) | H2O + UMP → Phosphate + Uridine | cytosol | 3.1.3.5 | WP_039818658.1 | -
Uridine kinase  ATPUridine | ATP + Uridine → ADP + H+ + UMP | cytosol | 2.7.1.48 | FOH10_RS13420 or FOH10_RS29260 | -
UMP kinase | ATP + UMP ⇌ ADP + UDP | cytosol | 2.7.4.4 | pyrH or cmk | -
Uridine kinase (GTP:Uridine) | GTP + Uridine → GDP + H+ + UMP | cytosol | 2.7.1.48 | FOH10_RS13420 or FOH10_RS29260 | -
Cytidine deaminase | Cytidine + H+ + H2O → Ammonium + Uridine | cytosol | 3.5.4.5 | WP_039810230.1 | -
ATP:cytidine 5'-phosphotransferase | ATP + Cytidine → ADP + CMP + H+ | cytosol | 2.7.1.48 | FOH10_RS13420 or FOH10_RS29260 | -
Cytidine kinase (GTP) | Cytidine + GTP → CMP + GDP + H+ | cytosol | 2.7.1.48 | FOH10_RS13420 or FOH10_RS29260 | -
Cytidylate kinase (CMP) | ATP + CMP ⇌ ADP + CDP | cytosol | 2.7.4.25 | cmk | -
Nucleoside-diphosphate kinase (ATP:CDP) | ATP + CDP ⇌ ADP + CTP | cytosol | 2.7.4.6 | ndk | -
Nucleoside-triphosphatase (CTP) | CTP + H2O → CDP + H+ + Phosphate | cytosol | 3.6.1.5 | rsgA or WP_081592149.1 | -
Ribonucleoside-diphosphate reductase (CDP) | CDP + Reduced thioredoxin → DCDP + H2O + Oxidized thioredoxin | cytosol | 1.17.4.1 | trxA or WP_081592420.1 or (WP_029927326.1 and WP_039816450.1) | -
Cytidylate kinase (dCMP) | ATP + DCMP ⇌ ADP + DCDP | cytosol | 2.7.4.25 | cmk | -
Nucleoside-diphosphate kinase (ATP:dCDP) | ATP + DCDP ⇌ ADP + DCTP | cytosol | 2.7.4.6 | ndk | -
DCTP deaminase | DCTP + H+ + H2O → DUTP + Ammonium | cytosol | 3.5.4.13 | dcd | -
DUTP diphosphatase | DUTP + H2O → DUMP + H+ + Diphosphate | cytosol | 3.6.1.23 | dut or WP_039817219.1 | -
5'-nucleotidase (dUMP) | DUMP + H2O → Deoxyuridine + Phosphate | cytosol | 3.1.3.89 | WP_039818658.1 | -
Deoxyuridine kinase (ATP:Deoxyuridine) | ATP + Deoxyuridine → ADP + DUMP + H+ | cytosol | 2.7.1.21 | - | -
Thymidylate synthase | DUMP + 5,10-Methylenetetrahydrofolate → 7,8-Dihydrofolate + DTMP | cytosol | 2.1.1.45 | WP_039817274.1 | -
DTMP kinase | ATP + DTMP ⇌ ADP + DTDP | cytosol | 2.7.4.9 | WP_039816698.1 | -
Nucleoside-diphosphate kinase (ATP:dTDP) | ATP + DTDP ⇌ ADP + DTTP | cytosol | 2.7.4.6 | ndk | -
Nucleoside triphosphate pyrophosphorylase (dttp) | DTTP + H2O → DTMP + H+ + Diphosphate | cytosol | 3.6.1.19 | WP_039817219.1 | -
Nucleoside-diphosphate kinase (ATP:dUDP) | ATP + DUDP ⇌ ADP + DUTP | cytosol | 2.7.4.6 | ndk | -
Nucleoside triphosphate pyrophosphorylase (dctp) | DCTP + H2O → DCMP + H+ + Diphosphate | cytosol | 3.6.1.65 | FOH10_RS31675 or WP_039817219.1 or WP_051037591.1 | -
Nucleoside triphosphate pyrophosphorylase (ctp) | CTP + H2O → CMP + H+ + Diphosphate | cytosol | 3.6.1.8 | FOH10_RS31675 or WP_039817219.1 or WP_051037591.1 | -
Ribonucleoside triphosphate reductase  CTP | CTP + Reduced thioredoxin → DCTP + H2O + Oxidized thioredoxin | cytosol | 1.17.4.2 | WP_039814116.1 or WP_081592420.1 | -
Deoxyadenosine deaminase | Deoxyadenosine + H+ + H2O → Deoxyinosine + Ammonium | cytosol | 3.5.4.4 | - | -
Diguanylate cyclase | 2 GTP → 2 Diphosphate + Cyclic diguanosine monophosphate | cytosol | - | mtrA or WP_051036627.1 or WP_051036964.1 or WP_051037033.1 or WP_081592222.1 or WP_081592678.1 or WP_081592706.1 or WP_081592722.1 or WP_085996361.1 | -
GTP diphosphohydrolase | GTP + 2 H2O → GMP + 2 H+ + 2 Phosphate | cytosol | 3.6.1.5 | WP_039815311.1 | -
GTP amine hydrolysis (spontaneous) | GTP + H+ + H2O → Ammonium + XTP | cytosol | - | none (spontaneous) | -
Nucleoside triphosphate pyrophosphorylase (xtp) | H2O + XTP → H+ + Diphosphate + Xanthosine 5'-phosphate | cytosol | 3.6.1.66 | WP_039810756.1 | -
Guanylate cyclase | GTP → 3',5'-Cyclic GMP + Diphosphate | cytosol | 4.6.1.2 | odhI | -
3',5'-cyclic-nucleotide phosphodiesterase | 3',5'-Cyclic GMP + H2O → GMP + H+ | cytosol | 3.1.4.35 | WP_039817087.1 | -
Linear diguanylate phosphodiesterase | H2O + 5-Phosphoguanylyl(3->5)guanosine → 2 GMP + H+ | cytosol | - | - | -
Nucleoside-diphosphate kinase (ATP:GDP) | ATP + GDP ⇌ ADP + GTP | cytosol | 2.7.4.6 | ndk | -
Nucleoside-diphosphate kinase (ATP:UDP) | ATP + UDP ⇌ ADP + UTP | cytosol | 2.7.4.6 | ndk | -
Nucleoside triphosphate pyrophosphorylase (utp) | H2O + UTP → H+ + Diphosphate + UMP | cytosol | 3.6.1.8 | WP_039817219.1 | -
Ribonucleoside triphosphate reductase  UTP | Reduced thioredoxin + UTP → DUTP + H2O + Oxidized thioredoxin | cytosol | 1.17.4.2 | WP_039814116.1 or WP_081592420.1 | -
Nicotinate-nucleotide adenylyltransferase | ATP + H+ + Nicotinate D-ribonucleotide ⇌ Deamino-NAD+ + Diphosphate | cytosol | 2.7.7.18 | WP_085996362.1 | -
Nucleoside-triphosphatase (GTP) | GTP + H2O → GDP + H+ + Phosphate | cytosol | 3.6.5.6 | rsgA or WP_081592149.1 | -
Nucleoside triphosphate pyrophosphorylase (gtp) | GTP + H2O → GMP + H+ + Diphosphate | cytosol | 3.6.1.8 | FOH10_RS31675 or WP_039817219.1 | -
Nucleoside triphosphate pyrophosphorylase (atp) | ATP + H2O → AMP + H+ + Diphosphate | cytosol | 3.6.1.8 | WP_039817219.1 | -
Nucleoside triphosphate tripolyhydrolase | GTP + H2O → Guanosine + Inorganic triphosphate | cytosol | - | WP_039811550.1 | -
Ribonucleoside-diphosphate reductase (ADP) | ADP + Reduced thioredoxin → DADP + H2O + Oxidized thioredoxin | cytosol | 1.17.4.1 | trxA or WP_081592420.1 | -
Deoxyadenylate kinase | ATP + DAMP ⇌ ADP + DADP | cytosol | 2.7.4.3 | WP_039808104.1 | -
Nucleoside-diphosphate kinase (ATP:dADP) | ATP + DADP ⇌ ADP + DATP | cytosol | 2.7.4.6 | ndk | -
Nucleoside triphosphate pyrophosphorylase (datp) | DATP + H2O → DAMP + H+ + Diphosphate | cytosol | 3.6.1.19 | WP_039817219.1 | -
Ribonucleoside-diphosphate reductase (GDP) | GDP + Reduced thioredoxin → DGDP + H2O + Oxidized thioredoxin | cytosol | 1.17.4.1 | trxA or WP_081592420.1 or (WP_029927326.1 and WP_039816450.1) | -
Deoxyguanylate kinase (dGMP:ATP) | ATP + DGMP ⇌ ADP + DGDP | cytosol | 2.7.4.8 | WP_039814986.1 | -
Nucleoside-diphosphate kinase (ATP:dGDP) | ATP + DGDP ⇌ ADP + DGTP | cytosol | 2.7.4.6 | ndk | -
Nucleoside triphosphate pyrophosphorylase (dgtp) | DGTP + H2O → DGMP + H+ + Diphosphate | cytosol | 3.6.1.19 | FOH10_RS31675 or WP_039817219.1 | -
Nucleoside triphosphate tripolyhydrolase | DGTP + H2O → Deoxyguanosine + Inorganic triphosphate | cytosol | 3.1.5.1 | WP_039811550.1 | -
Ribonucleoside-diphosphate reductase (UDP) | Reduced thioredoxin + UDP → DUDP + H2O + Oxidized thioredoxin | cytosol | 1.17.4.1 | trxA or WP_081592420.1 | -
Ribonucleoside triphosphate reductase  ATP | ATP + Reduced thioredoxin → DATP + H2O + Oxidized thioredoxin | cytosol | 1.17.4.2 | WP_039814116.1 or WP_081592420.1 | -
Ribonucleoside triphosphate reductase  GTP | GTP + Reduced thioredoxin → DGTP + H2O + Oxidized thioredoxin | cytosol | 1.17.4.2 | WP_039814116.1 or WP_081592420.1 | -
Ribonucleoside-triphosphate reductase (GTP) (flavodoxin) | GTP + Flavodoxin (reduced) - obsolete → DGTP + H2O + Flavodoxin (oxidized) - obsolete | cytosol | - | - | -
Thymidine kinase (ATP:thymidine) | ATP + Thymidine → ADP + DTMP + H+ | cytosol | 2.7.1.21 | - | -

Subsystem: Nucleotide Salvage Pathway